A KEGG organism pathway
Organism: Borreliella afzelii Tom3107 (Prokaryotes > Bacteria > Spirochaetota > Borreliella)
Derived from the reference map by orthology, which does not show that the pathway is active here.

## Reaction sequence 1 (genes listed for only part of it)
1. Acetyl-CoA <=> Acetoacetyl-CoA. 2 Acetyl-CoA <=> CoA + Acetoacetyl-CoA (R00238, EC 2.3.1.9). Catalysed by acetyl-CoA C-acetyltransferase: P612_00535.
2. Acetoacetyl-CoA + Acetyl-CoA => (S)-3-Hydroxy-3-methylglutaryl-CoA. (S)-3-Hydroxy-3-methylglutaryl-CoA + CoA <=> Acetyl-CoA + H2O + Acetoacetyl-CoA (R01978, EC 2.3.3.10). Catalysed by hydroxymethylglutaryl-CoA synthase: P612_03530.
3. (S)-3-Hydroxy-3-methylglutaryl-CoA => (R)-Mevalonate. Reaction R02082. No gene is listed for this step.
4. (R)-Mevalonate => (R)-5-Phosphomevalonate. ATP + (R)-Mevalonate <=> ADP + (R)-5-Phosphomevalonate (R02245, EC 2.7.1.36). Catalysed by mevalonate kinase: P612_03555.
5. (R)-5-Phosphomevalonate => (R)-5-Diphosphomevalonate. ATP + (R)-5-Phosphomevalonate <=> ADP + (R)-5-Diphosphomevalonate (R03245, EC 2.7.4.2). Catalysed by phosphomevalonate kinase: P612_03550.
6. (R)-5-Diphosphomevalonate => Isopentenyl diphosphate. ATP + (R)-5-Diphosphomevalonate <=> ADP + Orthophosphate + Isopentenyl diphosphate + CO2 (R01121, EC 4.1.1.33). Catalysed by diphosphomevalonate decarboxylase: P612_03545.
7. Isopentenyl diphosphate <=> Dimethylallyl diphosphate (R01123, EC 5.3.3.2). Catalysed by isopentenyl-diphosphate Delta-isomerase: P612_03535.

## Further reactions
(S)-3-Hydroxy-3-methylglutaryl-CoA <=> (R)-Mevalonate. (R)-Mevalonate + CoA + 2 NAD+ <=> (S)-3-Hydroxy-3-methylglutaryl-CoA + 2 NADH + 2 H+ (R02081, EC 1.1.1.88). Catalysed by hydroxymethylglutaryl-CoA reductase: P612_03540.
trans,trans-Farnesyl diphosphate => di-trans,poly-cis-Undecaprenyl diphosphate. trans,trans-Farnesyl diphosphate + 8 Isopentenyl diphosphate <=> di-trans,poly-cis-Undecaprenyl diphosphate + 8 Diphosphate (R06447, EC 2.5.1.31). Catalysed by undecaprenyl diphosphate synthase: P612_00590.
trans,trans-Farnesyl diphosphate => all-trans-Octaprenyl diphosphate. trans,trans-Farnesyl diphosphate + 5 Isopentenyl diphosphate <=> all-trans-Octaprenyl diphosphate + 5 Diphosphate (R09248, EC 2.5.1.90). Catalysed by octaprenyl-diphosphate synthase: P612_01570.

## Compounds on the reference map, across all species
Pyruvate; Acetyl-CoA; D-Glyceraldehyde 3-phosphate; Isopentenyl diphosphate; Dimethylallyl diphosphate; Acetoacetyl-CoA; Geranyl diphosphate; Geranylgeranyl diphosphate; (S)-3-Hydroxy-3-methylglutaryl-CoA; (R)-Mevalonate; trans,trans-Farnesyl diphosphate; (R)-5-Phosphomevalonate; (2E,6E)-Farnesol; (R)-5-Diphosphomevalonate; all-trans-Hexaprenyl diphosphate; cis-1,4-Polyisoprene; 2-trans,6-trans-Farnesal; all-trans-Nonaprenyl diphosphate; all-trans-Octaprenyl diphosphate; all-trans-Heptaprenyl diphosphate; all-trans-Pentaprenyl diphosphate; Protein C-terminal S-farnesyl-L-cysteine; di-trans,poly-cis-Undecaprenyl diphosphate; Protein C-terminal S-farnesyl-L-cysteine methyl ester; Phytyl diphosphate; ditrans,polycis-Polyprenyl diphosphate; Polyprenol; 2-C-Methyl-D-erythritol 4-phosphate; 4-(Cytidine 5'-diphospho)-2-C-methyl-D-erythritol; 2-Phospho-4-(cytidine 5'-diphospho)-2-C-methyl-D-erythritol; 1-Deoxy-D-xylulose 5-phosphate; 2-C-Methyl-D-erythritol 2,4-cyclodiphosphate; 1-Hydroxy-2-methyl-2-butenyl 4-diphosphate; Isoprene; 2-cis,6-trans-Farnesyl diphosphate; all-trans-Decaprenyl diphosphate; trans,octacis-Decaprenyl diphosphate; Farnesylcysteine; 2-cis,6-cis-Farnesyl diphosphate; tritrans,heptacis-Undecaprenyl diphosphate; trans,polycis-Polyprenyl diphosphate; S-Farnesyl protein; trans,trans-Farnesyl phosphate; Isopentenyl phosphate; (R)-Mevalonate 3-phosphate; (R)-Mevalonate 3,5-bisphosphate; trans-Anhydromevalonate 5-phosphate

The pathway described above: Terpenoid backbone biosynthesis - Borreliella afzelii Tom3107
KEGG pathway baft00900
Class: Metabolism > Metabolism of terpenoids and polyketides

Terpenoids, also known as isoprenoids, are a large class of natural products consisting of isoprene (C5) units. There are two biosynthetic pathways, the mevalonate pathway and the non-mevalonate pathway or the MEP/DOXP pathway, for the terpenoid building blocks: isopentenyl diphosphate (IPP) and dimethylallyl diphosphate (DMAPP). The action of prenyltransferases then generates higher-order building blocks: geranyl diphosphate (GPP), farsenyl diphosphate (FPP), and geranylgeranyl diphosphate (GGPP), which are the precursors of monoterpenoids (C10), sesquiterpenoids (C15), and diterpenoids (C20), respectively. Condensation of these building blocks gives rise to the precursors of sterols (C30) and carotenoids (C40). The MEP/DOXP pathway is absent in higher animals and fungi, but in green plants the MEP/DOXP and mevalonate pathways co-exist in separate cellular compartments. The MEP/DOXP pathway, operating in the plastids, is responsible for the formation of essential oil monoterpenes and linalyl acetate, some sesquiterpenes, diterpenes, and carotenoids and phytol. The mevalonate pathway, operating in the cytosol, gives rise to triterpenes, sterols, and most sesquiterpenes.

## Related pathways
Glycolysis / Gluconeogenesis; Cysteine and methionine metabolism
